A KEGG organism pathway
Organism: Cronobacter sakazakii ES15 (Prokaryotes > Bacteria > Enterobacteria > Cronobacter)
Genes are placed on KEGG's reference pathway by orthology. The organism may not use every step.

Genes:
- rpoB (ES15_3630): DNA-directed RNA polymerase subunit beta [K03043; EC 2.7.7.6]
- rpoC (ES15_3629): DNA-directed RNA polymerase subunit beta' [K03046; EC 2.7.7.6]
- rpoA (ES15_0355): DNA-directed RNA polymerase subunit alpha [K03040; EC 2.7.7.6]
- rpoZ (ES15_0057): DNA-directed RNA polymerase subunit omega [K03060; EC 2.7.7.6]

Name of this pathway: RNA polymerase - Cronobacter sakazakii ES15
KEGG pathway csk03020
Class: Genetic Information Processing > Transcription
